Regulon: Sobic.001G243000 targets
Species: Sorghum bicolor
Database: PlantRegMap
Method: promoter motif matches that lie in conserved elements or pass the FunTFBS conservation filter

Targets with a functional binding site (FunTFBS) (54):
Sobic.009G168800, Sobic.001G033000, Sobic.003G346700, Sobic.002G280200, Sobic.007G190333, Sobic.003G350700, Sobic.008G148000, Sobic.005G127300, Sobic.004G091100, Sobic.006G055600, Sobic.001G243000, Sobic.008G111600, Sobic.001G420100, Sobic.010G014100, Sobic.009G020700, Sobic.008G088860, Sobic.004G293400, Sobic.007G216300, Sobic.009G067000, Sobic.002G243200, Sobic.002G003300, Sobic.004G301700, Sobic.007G106400, Sobic.001G293300, Sobic.001G420150,
Sobic.002G251900, Sobic.002G393400, Sobic.001G426000, Sobic.002G157400, Sobic.001G347300, Sobic.007G210801, Sobic.003G301000, Sobic.001G426100, Sobic.010G275700, Sobic.001G203900, Sobic.001G022900, Sobic.003G115800, Sobic.009G073400, Sobic.002G385900, Sobic.001G439850, Sobic.005G032300, Sobic.009G207200, Sobic.009G098100, Sobic.004G301800, Sobic.007G224100, Sobic.010G098800, Sobic.002G243500, Sobic.001G321900, Sobic.001G035100, Sobic.003G136000,
Sobic.002G386000, Sobic.003G265200, Sobic.001G033100, Sobic.007G180300

Targets with a motif in a conserved element (141):
Sobic.001G039700, Sobic.001G045600, Sobic.001G051800, Sobic.001G064500, Sobic.001G088800, Sobic.001G091300, Sobic.001G101500, Sobic.001G119400, Sobic.001G192100, Sobic.001G217600, Sobic.001G228200, Sobic.001G232000, Sobic.001G266000, Sobic.001G292200, Sobic.001G350600, Sobic.001G355000, Sobic.001G393700, Sobic.001G410200, Sobic.001G426800, Sobic.001G447600, Sobic.001G462100, Sobic.001G477300, Sobic.001G496200, Sobic.001G505100, Sobic.002G157300,
Sobic.002G198100, Sobic.002G207000, Sobic.002G214600, Sobic.002G249500, Sobic.002G249800, Sobic.002G271100, Sobic.002G318800, Sobic.002G333600, Sobic.002G380700, Sobic.002G395500, Sobic.002G395600, Sobic.002G422900, Sobic.003G023300, Sobic.003G024400, Sobic.003G149800, Sobic.003G167700, Sobic.003G220900, Sobic.003G225600, Sobic.003G226500, Sobic.003G229000, Sobic.003G236551, Sobic.003G257650, Sobic.003G268200, Sobic.003G294200, Sobic.003G305700,
Sobic.003G306300, Sobic.003G318200, Sobic.003G346400, Sobic.003G380100, Sobic.004G011700, Sobic.004G013900, Sobic.004G017800, Sobic.004G020000, Sobic.004G027700, Sobic.004G027800, Sobic.004G028200, Sobic.004G036600, Sobic.004G055200, Sobic.004G097900, Sobic.004G100100, Sobic.004G100200, Sobic.004G128500, Sobic.004G147800, Sobic.004G155400, Sobic.004G205100, Sobic.004G219400, Sobic.004G226800, Sobic.004G228900, Sobic.004G229000, Sobic.004G237900,
Sobic.004G249900, Sobic.004G262600, Sobic.004G305900, Sobic.004G320800, Sobic.005G138500, Sobic.005G166900, Sobic.006G005600, Sobic.006G057000, Sobic.006G064200, Sobic.006G075400, Sobic.006G076100, Sobic.006G101500, Sobic.006G104000, Sobic.006G120600, Sobic.006G141500, Sobic.006G150400, Sobic.006G161400, Sobic.006G188400, Sobic.006G193000, Sobic.006G201800, Sobic.006G221000, Sobic.006G226100, Sobic.006G254700, Sobic.006G254800, Sobic.006G258500,
Sobic.006G265900, Sobic.007G023800, Sobic.007G145200, Sobic.007G160400, Sobic.007G173800, Sobic.007G184100, Sobic.007G197200, Sobic.007G197500, Sobic.007G203900, Sobic.008G024500, Sobic.008G136000, Sobic.008G162000, Sobic.008G169200, Sobic.009G030100, Sobic.009G044400, Sobic.009G074400, Sobic.009G125800, Sobic.009G182700, Sobic.009G186800, Sobic.009G193700, Sobic.009G202101, Sobic.009G210500, Sobic.009G212400, Sobic.009G214100, Sobic.009G231400,
Sobic.009G246200, Sobic.009G248500, Sobic.010G019300, Sobic.010G067700, Sobic.010G072700, Sobic.010G073700, Sobic.010G077500, Sobic.010G079300, Sobic.010G112600, Sobic.010G149300, Sobic.010G170600, Sobic.010G185250, Sobic.010G223600, Sobic.010G261100, Sobic.K002600, Sobic.K032600
